FAD biosynthesis in Achromobacter pestifer

Class: Cofactor biosynthesis. Proteins placed by automatic annotation (unreviewed entries).

Sub-pathway: FAD from FMN
Step 1 of 1: FAD synthase (EC 2.7.7.2); riboflavin kinase (EC 2.7.1.26). Genes: ribF (LMG3431_02095, A0A6S6ZDQ9), FOC84_25480 (A0A7D4E0J9)
  FMN + ATP + H(+) = FAD + diphosphate [RHEA:17237]
  riboflavin + ATP = FMN + ADP + H(+) [RHEA:14357]
